Organism: Chlamydomonas reinhardtii
Source: MapMan bin assignment (PLAZA 5.0)

MICOS complex (3):
- CHLRE_08g358950v5 (uncharacterized protein)
- CHLRE_12g515150v5 (uncharacterized protein)
- CHLRE_14g610351v5 (uncharacterized protein)

MapMan bin: Lipid metabolism > glycerolipid biosynthesis > phosphatidylethanolamine > mitochondrial phosphatidylserine decarboxylation pathway > membrane juxtaposition-dependent route
Identifier: 5.2.4.3.2
Parent bin: Lipid metabolism > glycerolipid biosynthesis > phosphatidylethanolamine > mitochondrial phosphatidylserine decarboxylation pathway
Child terms with annotated genes: Lipid metabolism > glycerolipid biosynthesis > phosphatidylethanolamine > mitochondrial phosphatidylserine decarboxylation pathway > membrane juxtaposition-dependent route > MICOS complex (3)
